Sulfur relay system - Watersipora subatra (red ripple bryozoan)
KEGG pathway wsb04122
Organism: Watersipora subatra (red ripple bryozoan) (Eukaryotes > Animals > other Protostomes > Bryozoa)
Derived from the reference map by orthology, which does not show that the pathway is active here.
Only part of this genome's gene assignments is listed here.
Class: Genetic Information Processing > Folding, sorting and degradation

## Genes
* 137402151: cytoplasmic tRNA 2-thiolation protein 1 [K14168; EC 2.7.7.-]
